A KEGG organism pathway
Organism: Streptococcus thermophilus MN-ZLW-002 (Prokaryotes > Bacteria > Bacilli > Streptococcus)
Derived from the reference map by orthology, which does not show that the pathway is active here.

Interactions and regulation (reference wiring, genes placed by orthology):
* Y1U_C1361 [iscS]/Y1U_C0396 [iscS] activates Y1U_C1838 [moeB]/Y1U_C0520 [moeB].
* Y1U_C1361 [iscS]/Y1U_C0396 [iscS] activates Y1U_C0397 [thiI].

Genes:
* Y1U_C1361: Aminotransferase (Class V), putative [K04487; EC 2.8.1.7]
* Y1U_C0396: aminotransferase [K04487; EC 2.8.1.7]
* Y1U_C1889: tRNA-specific 2-thiouridylase MnmA [K00566; EC 2.8.1.13]
* Y1U_C1838: bacteriocin biosynthesis protein [K21029; EC 2.7.7.80]
* Y1U_C0520: HesA/MoeB/ThiF family protein [K21029; EC 2.7.7.80]
* Y1U_C0397: thiamine biosynthesis protein ThiI [K03151; EC 2.8.1.4]

The pathway described above: Sulfur relay system - Streptococcus thermophilus MN-ZLW-002
KEGG pathway stw04122
Class: Genetic Information Processing > Folding, sorting and degradation

Ubiquitin and ubiquitin-like proteins (Ubls) are signalling messengers that control many cellular functions, such as cell proliferation, apoptosis, and DNA repair. It is suggested that Ub-protein modification evolved from prokaryotic sulfurtransfer systems. Molybdenum cofactor (Moco) and thiamin are sulfur-containing cofactors whose biosynthesis includes a key sulfur transfer step that uses unique sulfur carrier proteins, MoaD and ThiS. Ubiquitin, MoaD, and ThiS are all structurally related proteins whose C-termini are activated through adenylation by homologous E1-like enzymes. s2T biosynthesis may share similar chemistry with Moco and thiamin synthesis. In Saccharomyces cerevisiae, Urm1 and Uba4 function as part of a ubl protein conjugation system, though they have sequence homology to bacterial sulfur-transfer enzymes and the ability to function in sulfur transfer.
